2-deoxy-D-ribose 1-phosphate degradation in Sphaerulina musiva SO2202

Class: Carbohydrate degradation. Proteins placed by automatic annotation (unreviewed entries).

Sub-pathway: D-glyceraldehyde 3-phosphate and acetaldehyde from 2-deoxy-alpha-D-ribose 1-phosphate
Step 2 of 2: deoxyribose-phosphate aldolase (EC 4.1.2.4). Genes: SEPMUDRAFT_152321 (M3C7Z5)
  2-deoxy-D-ribose 5-phosphate = D-glyceraldehyde 3-phosphate + acetaldehyde [RHEA:12821]
